Heme O biosynthesis in Komagataeibacter swingsii

Class: Porphyrin-containing compound metabolism. Proteins placed by automatic annotation (unreviewed entries).

Sub-pathway: heme O from protoheme
Step 1 of 1: heme o synthase (EC 2.5.1.141). Genes: ctaB (CFR76_06500, A0A2V4RNI7)
  heme b + (2E,6E)-farnesyl diphosphate + H2O = Fe(II)-heme o + diphosphate [RHEA:28070]
